mitoYeastGEM (mitoYeast-GEM): Reactions with no subsystem (part 3 of 12)
Organism: Saccharomyces cerevisiae S288C
1947 reactions and 437 genes.

- mannosylinositol phosphorylceramide B' (C26) [Golgi] + 1-phosphatidyl-1D-myo-inositol (1-16:0, 2-18:1) [Golgi membrane] → inositol phosphomannosylinositol phosphoceramide B' (C26) [Golgi] + diglyceride (1-16:0, 2-18:1) [Golgi membrane]. inositolphosphotransferase (PI (1-16:0, 2-18:1) MIPC-B' (C26)) (EC 2.-.-.-), encoded by IPT1 [YDR072C].
- mannosylinositol phosphorylceramide B' (C26) [Golgi] + 1-phosphatidyl-1D-myo-inositol (1-16:1, 2-18:1) [Golgi membrane] → inositol phosphomannosylinositol phosphoceramide B' (C26) [Golgi] + diglyceride (1-16:1, 2-18:1) [Golgi membrane]. inositolphosphotransferase (PI (1-16:1, 2-18:1) MIPC-B' (C26)) (EC 2.-.-.-), encoded by IPT1 [YDR072C].
- mannosylinositol phosphorylceramide B' (C26) [Golgi] + 1-phosphatidyl-1D-myo-inositol (1-18:0, 2-18:1) [Golgi membrane] → inositol phosphomannosylinositol phosphoceramide B' (C26) [Golgi] + diglyceride (1-18:0, 2-18:1) [Golgi membrane]. inositolphosphotransferase (PI (1-18:0, 2-18:1) MIPC-B' (C26)) (EC 2.-.-.-), encoded by IPT1 [YDR072C].
- mannosylinositol phosphorylceramide B' (C26) [Golgi] + 1-phosphatidyl-1D-myo-inositol (1-18:1, 2-18:1) [Golgi membrane] → inositol phosphomannosylinositol phosphoceramide B' (C26) [Golgi] + diglyceride (1-18:1, 2-18:1) [Golgi membrane]. inositolphosphotransferase (PI (1-18:1, 2-18:1) MIPC-B' (C26)) (EC 2.-.-.-), encoded by IPT1 [YDR072C].
- mannosylinositol phosphorylceramide B' (C26) [Golgi] → 1.10046 mannosylinositol phosphorylceramide backbone [Golgi] + 0.284483 C18:0 chain [cytoplasm] + 0.396698 C26:0 chain [cytoplasm]. mannosylinositol phosphorylceramide B' (C26) [Golgi] SLIME rxn, no gene assigned. NOTES: pseudo-reaction part of the SLIMEr formalism (PR #112); units in mg/gDWh
- mannosylinositol phosphorylceramide B' (C26) [Golgi] ⇌ mannosylinositol phosphorylceramide B' (C26) [endoplasmic reticulum]. MIPC transport, no gene assigned.
- GDP-alpha-D-mannose + inositol-P-ceramide B (C24) → GDP + mannosylinositol phosphorylceramide B (C24) in the Golgi. MIPC synthase (EC 2.-.-.-, 2.4.-.-), encoded by (CSG2 [YBR036C] and CSH1 [YBR161W]) or (CSG2 [YBR036C] and SUR1 [YPL057C]).
- mannosylinositol phosphorylceramide B (C24) [Golgi] + 1-phosphatidyl-1D-myo-inositol (1-16:0, 2-16:1) [Golgi membrane] → inositol phosphomannosylinositol phosphoceramide B (C24) [Golgi] + diglyceride (1-16:0, 2-16:1) [Golgi membrane]. inositolphosphotransferase (PI (1-16:0, 2-16:1) MIPC-B (C24)) (EC 2.-.-.-), encoded by IPT1 [YDR072C].
- inositol phosphomannosylinositol phosphoceramide B (C24) [Golgi] → 1.31453 inositol phosphomannosylinositol phosphoceramide backbone [Golgi] + 0.284483 C18:0 chain [cytoplasm] + 0.368644 C24:0 chain [cytoplasm]. inositol phosphomannosylinositol phosphoceramide B (C24) [Golgi] SLIME rxn, no gene assigned. NOTES: pseudo-reaction part of the SLIMEr formalism (PR #112); units in mg/gDWh
- inositol phosphomannosylinositol phosphoceramide B (C24) [Golgi] ⇌ inositol phosphomannosylinositol phosphoceramide B (C24) [endoplasmic reticulum]. M(IP)2C transport, no gene assigned.
- mannosylinositol phosphorylceramide B (C24) [Golgi] + 1-phosphatidyl-1D-myo-inositol (1-16:1, 2-16:1) [Golgi membrane] → inositol phosphomannosylinositol phosphoceramide B (C24) [Golgi] + diglyceride (1-16:1, 2-16:1) [Golgi membrane]. inositolphosphotransferase (PI (1-16:1, 2-16:1) MIPC-B (C24)) (EC 2.-.-.-), encoded by IPT1 [YDR072C].
- mannosylinositol phosphorylceramide B (C24) [Golgi] + 1-phosphatidyl-1D-myo-inositol (1-18:0, 2-16:1) [Golgi membrane] → inositol phosphomannosylinositol phosphoceramide B (C24) [Golgi] + diglyceride (1-18:0, 2-16:1) [Golgi membrane]. inositolphosphotransferase (PI (1-18:0, 2-16:1) MIPC-B (C24)) (EC 2.-.-.-), encoded by IPT1 [YDR072C].
- mannosylinositol phosphorylceramide B (C24) [Golgi] + 1-phosphatidyl-1D-myo-inositol (1-18:1, 2-16:1) [Golgi membrane] → inositol phosphomannosylinositol phosphoceramide B (C24) [Golgi] + diglyceride (1-18:1, 2-16:1) [Golgi membrane]. inositolphosphotransferase (PI (1-18:1, 2-16:1) MIPC-B (C24)) (EC 2.-.-.-), encoded by IPT1 [YDR072C].
- mannosylinositol phosphorylceramide B (C24) [Golgi] + 1-phosphatidyl-1D-myo-inositol (1-16:0, 2-18:1) [Golgi membrane] → inositol phosphomannosylinositol phosphoceramide B (C24) [Golgi] + diglyceride (1-16:0, 2-18:1) [Golgi membrane]. inositolphosphotransferase (PI (1-16:0, 2-18:1) MIPC-B (C24)) (EC 2.-.-.-), encoded by IPT1 [YDR072C].
- mannosylinositol phosphorylceramide B (C24) [Golgi] + 1-phosphatidyl-1D-myo-inositol (1-16:1, 2-18:1) [Golgi membrane] → inositol phosphomannosylinositol phosphoceramide B (C24) [Golgi] + diglyceride (1-16:1, 2-18:1) [Golgi membrane]. inositolphosphotransferase (PI (1-16:1, 2-18:1) MIPC-B (C24)) (EC 2.-.-.-), encoded by IPT1 [YDR072C].
- mannosylinositol phosphorylceramide B (C24) [Golgi] + 1-phosphatidyl-1D-myo-inositol (1-18:0, 2-18:1) [Golgi membrane] → inositol phosphomannosylinositol phosphoceramide B (C24) [Golgi] + diglyceride (1-18:0, 2-18:1) [Golgi membrane]. inositolphosphotransferase (PI (1-18:0, 2-18:1) MIPC-B (C24)) (EC 2.-.-.-), encoded by IPT1 [YDR072C].
- mannosylinositol phosphorylceramide B (C24) [Golgi] + 1-phosphatidyl-1D-myo-inositol (1-18:1, 2-18:1) [Golgi membrane] → inositol phosphomannosylinositol phosphoceramide B (C24) [Golgi] + diglyceride (1-18:1, 2-18:1) [Golgi membrane]. inositolphosphotransferase (PI (1-18:1, 2-18:1) MIPC-B (C24)) (EC 2.-.-.-), encoded by IPT1 [YDR072C].
- mannosylinositol phosphorylceramide B (C24) [Golgi] → 1.07241 mannosylinositol phosphorylceramide backbone [Golgi] + 0.284483 C18:0 chain [cytoplasm] + 0.368644 C24:0 chain [cytoplasm]. mannosylinositol phosphorylceramide B (C24) [Golgi] SLIME rxn, no gene assigned. NOTES: pseudo-reaction part of the SLIMEr formalism (PR #112); units in mg/gDWh
- mannosylinositol phosphorylceramide B (C24) [Golgi] ⇌ mannosylinositol phosphorylceramide B (C24) [endoplasmic reticulum]. MIPC transport, no gene assigned.
- GDP-alpha-D-mannose + inositol-P-ceramide B (C26) → GDP + mannosylinositol phosphorylceramide B (C26) in the Golgi. MIPC synthase (EC 2.-.-.-, 2.4.-.-), encoded by (CSG2 [YBR036C] and CSH1 [YBR161W]) or (CSG2 [YBR036C] and SUR1 [YPL057C]).
- mannosylinositol phosphorylceramide B (C26) [Golgi] + 1-phosphatidyl-1D-myo-inositol (1-16:0, 2-16:1) [Golgi membrane] → inositol phosphomannosylinositol phosphoceramide B (C26) [Golgi] + diglyceride (1-16:0, 2-16:1) [Golgi membrane]. inositolphosphotransferase (PI (1-16:0, 2-16:1) MIPC-B (C26)) (EC 2.-.-.-), encoded by IPT1 [YDR072C].
- inositol phosphomannosylinositol phosphoceramide B (C26) [Golgi] → 1.34258 inositol phosphomannosylinositol phosphoceramide backbone [Golgi] + 0.284483 C18:0 chain [cytoplasm] + 0.396698 C26:0 chain [cytoplasm]. inositol phosphomannosylinositol phosphoceramide B (C26) [Golgi] SLIME rxn, no gene assigned. NOTES: pseudo-reaction part of the SLIMEr formalism (PR #112); units in mg/gDWh
- inositol phosphomannosylinositol phosphoceramide B (C26) [Golgi] ⇌ inositol phosphomannosylinositol phosphoceramide B (C26) [endoplasmic reticulum]. M(IP)2C transport, no gene assigned.
- mannosylinositol phosphorylceramide B (C26) [Golgi] + 1-phosphatidyl-1D-myo-inositol (1-16:1, 2-16:1) [Golgi membrane] → inositol phosphomannosylinositol phosphoceramide B (C26) [Golgi] + diglyceride (1-16:1, 2-16:1) [Golgi membrane]. inositolphosphotransferase (PI (1-16:1, 2-16:1) MIPC-B (C26)) (EC 2.-.-.-), encoded by IPT1 [YDR072C].
- mannosylinositol phosphorylceramide B (C26) [Golgi] + 1-phosphatidyl-1D-myo-inositol (1-18:0, 2-16:1) [Golgi membrane] → inositol phosphomannosylinositol phosphoceramide B (C26) [Golgi] + diglyceride (1-18:0, 2-16:1) [Golgi membrane]. inositolphosphotransferase (PI (1-18:0, 2-16:1) MIPC-B (C26)) (EC 2.-.-.-), encoded by IPT1 [YDR072C].
- mannosylinositol phosphorylceramide B (C26) [Golgi] + 1-phosphatidyl-1D-myo-inositol (1-18:1, 2-16:1) [Golgi membrane] → inositol phosphomannosylinositol phosphoceramide B (C26) [Golgi] + diglyceride (1-18:1, 2-16:1) [Golgi membrane]. inositolphosphotransferase (PI (1-18:1, 2-16:1) MIPC-B (C26)) (EC 2.-.-.-), encoded by IPT1 [YDR072C].
- mannosylinositol phosphorylceramide B (C26) [Golgi] + 1-phosphatidyl-1D-myo-inositol (1-16:0, 2-18:1) [Golgi membrane] → inositol phosphomannosylinositol phosphoceramide B (C26) [Golgi] + diglyceride (1-16:0, 2-18:1) [Golgi membrane]. inositolphosphotransferase (PI (1-16:0, 2-18:1) MIPC-B (C26)) (EC 2.-.-.-), encoded by IPT1 [YDR072C].
- mannosylinositol phosphorylceramide B (C26) [Golgi] + 1-phosphatidyl-1D-myo-inositol (1-16:1, 2-18:1) [Golgi membrane] → inositol phosphomannosylinositol phosphoceramide B (C26) [Golgi] + diglyceride (1-16:1, 2-18:1) [Golgi membrane]. inositolphosphotransferase (PI (1-16:1, 2-18:1) MIPC-B (C26)) (EC 2.-.-.-), encoded by IPT1 [YDR072C].
- mannosylinositol phosphorylceramide B (C26) [Golgi] + 1-phosphatidyl-1D-myo-inositol (1-18:0, 2-18:1) [Golgi membrane] → inositol phosphomannosylinositol phosphoceramide B (C26) [Golgi] + diglyceride (1-18:0, 2-18:1) [Golgi membrane]. inositolphosphotransferase (PI (1-18:0, 2-18:1) MIPC-B (C26)) (EC 2.-.-.-), encoded by IPT1 [YDR072C].
- mannosylinositol phosphorylceramide B (C26) [Golgi] + 1-phosphatidyl-1D-myo-inositol (1-18:1, 2-18:1) [Golgi membrane] → inositol phosphomannosylinositol phosphoceramide B (C26) [Golgi] + diglyceride (1-18:1, 2-18:1) [Golgi membrane]. inositolphosphotransferase (PI (1-18:1, 2-18:1) MIPC-B (C26)) (EC 2.-.-.-), encoded by IPT1 [YDR072C].
- mannosylinositol phosphorylceramide B (C26) [Golgi] → 1.10046 mannosylinositol phosphorylceramide backbone [Golgi] + 0.284483 C18:0 chain [cytoplasm] + 0.396698 C26:0 chain [cytoplasm]. mannosylinositol phosphorylceramide B (C26) [Golgi] SLIME rxn, no gene assigned. NOTES: pseudo-reaction part of the SLIMEr formalism (PR #112); units in mg/gDWh
- mannosylinositol phosphorylceramide B (C26) [Golgi] ⇌ mannosylinositol phosphorylceramide B (C26) [endoplasmic reticulum]. MIPC transport, no gene assigned.
- GDP-alpha-D-mannose + inositol-P-ceramide C (C24) → GDP + mannosylinositol phosphorylceramide C (C24) in the Golgi. MIPC synthase (EC 2.-.-.-, 2.4.-.-), encoded by (CSG2 [YBR036C] and CSH1 [YBR161W]) or (CSG2 [YBR036C] and SUR1 [YPL057C]).
- mannosylinositol phosphorylceramide C (C24) [Golgi] + 1-phosphatidyl-1D-myo-inositol (1-16:0, 2-16:1) [Golgi membrane] → inositol phosphomannosylinositol phosphoceramide C (C24) [Golgi] + diglyceride (1-16:0, 2-16:1) [Golgi membrane]. inositolphosphotransferase (PI (1-16:0, 2-16:1) MIPC-C (C24)) (EC 2.-.-.-), encoded by IPT1 [YDR072C].
- inositol phosphomannosylinositol phosphoceramide C (C24) [Golgi] → 1.33053 inositol phosphomannosylinositol phosphoceramide backbone [Golgi] + 0.284483 C18:0 chain [cytoplasm] + 0.368644 C24:0 chain [cytoplasm]. inositol phosphomannosylinositol phosphoceramide C (C24) [Golgi] SLIME rxn, no gene assigned. NOTES: pseudo-reaction part of the SLIMEr formalism (PR #112); units in mg/gDWh
- inositol phosphomannosylinositol phosphoceramide C (C24) [Golgi] ⇌ inositol phosphomannosylinositol phosphoceramide C (C24) [endoplasmic reticulum]. M(IP)2C transport, no gene assigned.
- mannosylinositol phosphorylceramide C (C24) [Golgi] + 1-phosphatidyl-1D-myo-inositol (1-16:1, 2-16:1) [Golgi membrane] → inositol phosphomannosylinositol phosphoceramide C (C24) [Golgi] + diglyceride (1-16:1, 2-16:1) [Golgi membrane]. inositolphosphotransferase (PI (1-16:1, 2-16:1) MIPC-C (C24)) (EC 2.-.-.-), encoded by IPT1 [YDR072C].
- mannosylinositol phosphorylceramide C (C24) [Golgi] + 1-phosphatidyl-1D-myo-inositol (1-18:0, 2-16:1) [Golgi membrane] → inositol phosphomannosylinositol phosphoceramide C (C24) [Golgi] + diglyceride (1-18:0, 2-16:1) [Golgi membrane]. inositolphosphotransferase (PI (1-18:0, 2-16:1) MIPC-C (C24)) (EC 2.-.-.-), encoded by IPT1 [YDR072C].
- mannosylinositol phosphorylceramide C (C24) [Golgi] + 1-phosphatidyl-1D-myo-inositol (1-18:1, 2-16:1) [Golgi membrane] → inositol phosphomannosylinositol phosphoceramide C (C24) [Golgi] + diglyceride (1-18:1, 2-16:1) [Golgi membrane]. inositolphosphotransferase (PI (1-18:1, 2-16:1) MIPC-C (C24)) (EC 2.-.-.-), encoded by IPT1 [YDR072C].
- mannosylinositol phosphorylceramide C (C24) [Golgi] + 1-phosphatidyl-1D-myo-inositol (1-16:0, 2-18:1) [Golgi membrane] → inositol phosphomannosylinositol phosphoceramide C (C24) [Golgi] + diglyceride (1-16:0, 2-18:1) [Golgi membrane]. inositolphosphotransferase (PI (1-16:0, 2-18:1) MIPC-C (C24)) (EC 2.-.-.-), encoded by IPT1 [YDR072C].
- mannosylinositol phosphorylceramide C (C24) [Golgi] + 1-phosphatidyl-1D-myo-inositol (1-16:1, 2-18:1) [Golgi membrane] → inositol phosphomannosylinositol phosphoceramide C (C24) [Golgi] + diglyceride (1-16:1, 2-18:1) [Golgi membrane]. inositolphosphotransferase (PI (1-16:1, 2-18:1) MIPC-C (C24)) (EC 2.-.-.-), encoded by IPT1 [YDR072C].
- mannosylinositol phosphorylceramide C (C24) [Golgi] + 1-phosphatidyl-1D-myo-inositol (1-18:0, 2-18:1) [Golgi membrane] → inositol phosphomannosylinositol phosphoceramide C (C24) [Golgi] + diglyceride (1-18:0, 2-18:1) [Golgi membrane]. inositolphosphotransferase (PI (1-18:0, 2-18:1) MIPC-C (C24)) (EC 2.-.-.-), encoded by IPT1 [YDR072C].
- mannosylinositol phosphorylceramide C (C24) [Golgi] + 1-phosphatidyl-1D-myo-inositol (1-18:1, 2-18:1) [Golgi membrane] → inositol phosphomannosylinositol phosphoceramide C (C24) [Golgi] + diglyceride (1-18:1, 2-18:1) [Golgi membrane]. inositolphosphotransferase (PI (1-18:1, 2-18:1) MIPC-C (C24)) (EC 2.-.-.-), encoded by IPT1 [YDR072C].
- mannosylinositol phosphorylceramide C (C24) [Golgi] → 1.08841 mannosylinositol phosphorylceramide backbone [Golgi] + 0.284483 C18:0 chain [cytoplasm] + 0.368644 C24:0 chain [cytoplasm]. mannosylinositol phosphorylceramide C (C24) [Golgi] SLIME rxn, no gene assigned. NOTES: pseudo-reaction part of the SLIMEr formalism (PR #112); units in mg/gDWh
- mannosylinositol phosphorylceramide C (C24) [Golgi] ⇌ mannosylinositol phosphorylceramide C (C24) [endoplasmic reticulum]. MIPC transport, no gene assigned.
- GDP-alpha-D-mannose + inositol-P-ceramide C (C26) → GDP + mannosylinositol phosphorylceramide C (C26) in the Golgi. MIPC synthase (EC 2.-.-.-, 2.4.-.-), encoded by (CSG2 [YBR036C] and CSH1 [YBR161W]) or (CSG2 [YBR036C] and SUR1 [YPL057C]).
- mannosylinositol phosphorylceramide C (C26) [Golgi] + 1-phosphatidyl-1D-myo-inositol (1-16:0, 2-16:1) [Golgi membrane] → inositol phosphomannosylinositol phosphoceramide C (C26) [Golgi] + diglyceride (1-16:0, 2-16:1) [Golgi membrane]. inositolphosphotransferase (PI (1-16:0, 2-16:1) MIPC-C (C26)) (EC 2.-.-.-), encoded by IPT1 [YDR072C].
- inositol phosphomannosylinositol phosphoceramide C (C26) [Golgi] → 1.35858 inositol phosphomannosylinositol phosphoceramide backbone [Golgi] + 0.284483 C18:0 chain [cytoplasm] + 0.396698 C26:0 chain [cytoplasm]. inositol phosphomannosylinositol phosphoceramide C (C26) [Golgi] SLIME rxn, no gene assigned. NOTES: pseudo-reaction part of the SLIMEr formalism (PR #112); units in mg/gDWh
- inositol phosphomannosylinositol phosphoceramide C (C26) [Golgi] ⇌ inositol phosphomannosylinositol phosphoceramide C (C26) [endoplasmic reticulum]. M(IP)2C transport, no gene assigned.
- mannosylinositol phosphorylceramide C (C26) [Golgi] + 1-phosphatidyl-1D-myo-inositol (1-16:1, 2-16:1) [Golgi membrane] → inositol phosphomannosylinositol phosphoceramide C (C26) [Golgi] + diglyceride (1-16:1, 2-16:1) [Golgi membrane]. inositolphosphotransferase (PI (1-16:1, 2-16:1) MIPC-C (C26)) (EC 2.-.-.-), encoded by IPT1 [YDR072C].
- mannosylinositol phosphorylceramide C (C26) [Golgi] + 1-phosphatidyl-1D-myo-inositol (1-18:0, 2-16:1) [Golgi membrane] → inositol phosphomannosylinositol phosphoceramide C (C26) [Golgi] + diglyceride (1-18:0, 2-16:1) [Golgi membrane]. inositolphosphotransferase (PI (1-18:0, 2-16:1) MIPC-C (C26)) (EC 2.-.-.-), encoded by IPT1 [YDR072C].
- mannosylinositol phosphorylceramide C (C26) [Golgi] + 1-phosphatidyl-1D-myo-inositol (1-18:1, 2-16:1) [Golgi membrane] → inositol phosphomannosylinositol phosphoceramide C (C26) [Golgi] + diglyceride (1-18:1, 2-16:1) [Golgi membrane]. inositolphosphotransferase (PI (1-18:1, 2-16:1) MIPC-C (C26)) (EC 2.-.-.-), encoded by IPT1 [YDR072C].
- mannosylinositol phosphorylceramide C (C26) [Golgi] + 1-phosphatidyl-1D-myo-inositol (1-16:0, 2-18:1) [Golgi membrane] → inositol phosphomannosylinositol phosphoceramide C (C26) [Golgi] + diglyceride (1-16:0, 2-18:1) [Golgi membrane]. inositolphosphotransferase (PI (1-16:0, 2-18:1) MIPC-C (C26)) (EC 2.-.-.-), encoded by IPT1 [YDR072C].
- mannosylinositol phosphorylceramide C (C26) [Golgi] + 1-phosphatidyl-1D-myo-inositol (1-16:1, 2-18:1) [Golgi membrane] → inositol phosphomannosylinositol phosphoceramide C (C26) [Golgi] + diglyceride (1-16:1, 2-18:1) [Golgi membrane]. inositolphosphotransferase (PI (1-16:1, 2-18:1) MIPC-C (C26)) (EC 2.-.-.-), encoded by IPT1 [YDR072C].
- mannosylinositol phosphorylceramide C (C26) [Golgi] + 1-phosphatidyl-1D-myo-inositol (1-18:0, 2-18:1) [Golgi membrane] → inositol phosphomannosylinositol phosphoceramide C (C26) [Golgi] + diglyceride (1-18:0, 2-18:1) [Golgi membrane]. inositolphosphotransferase (PI (1-18:0, 2-18:1) MIPC-C (C26)) (EC 2.-.-.-), encoded by IPT1 [YDR072C].
- mannosylinositol phosphorylceramide C (C26) [Golgi] + 1-phosphatidyl-1D-myo-inositol (1-18:1, 2-18:1) [Golgi membrane] → inositol phosphomannosylinositol phosphoceramide C (C26) [Golgi] + diglyceride (1-18:1, 2-18:1) [Golgi membrane]. inositolphosphotransferase (PI (1-18:1, 2-18:1) MIPC-C (C26)) (EC 2.-.-.-), encoded by IPT1 [YDR072C].
- mannosylinositol phosphorylceramide C (C26) [Golgi] → 1.11646 mannosylinositol phosphorylceramide backbone [Golgi] + 0.284483 C18:0 chain [cytoplasm] + 0.396698 C26:0 chain [cytoplasm]. mannosylinositol phosphorylceramide C (C26) [Golgi] SLIME rxn, no gene assigned. NOTES: pseudo-reaction part of the SLIMEr formalism (PR #112); units in mg/gDWh
- mannosylinositol phosphorylceramide C (C26) [Golgi] ⇌ mannosylinositol phosphorylceramide C (C26) [endoplasmic reticulum]. MIPC transport, no gene assigned.
- GDP-alpha-D-mannose + inositol-P-ceramide D (C24) → GDP + mannosylinositol phosphorylceramide D (C24) in the Golgi. MIPC synthase (EC 2.-.-.-, 2.4.-.-), encoded by (CSG2 [YBR036C] and CSH1 [YBR161W]) or (CSG2 [YBR036C] and SUR1 [YPL057C]).
- mannosylinositol phosphorylceramide D (C24) [Golgi] + 1-phosphatidyl-1D-myo-inositol (1-16:0, 2-16:1) [Golgi membrane] → inositol phosphomannosylinositol phosphoceramide D (C24) [Golgi] + diglyceride (1-16:0, 2-16:1) [Golgi membrane]. inositolphosphotransferase (PI (1-16:0, 2-16:1) MIPC-D (C24)) (EC 2.-.-.-), encoded by IPT1 [YDR072C].
- inositol phosphomannosylinositol phosphoceramide D (C24) [Golgi] → 1.34653 inositol phosphomannosylinositol phosphoceramide backbone [Golgi] + 0.284483 C18:0 chain [cytoplasm] + 0.368644 C24:0 chain [cytoplasm]. inositol phosphomannosylinositol phosphoceramide D (C24) [Golgi] SLIME rxn, no gene assigned. NOTES: pseudo-reaction part of the SLIMEr formalism (PR #112); units in mg/gDWh
- inositol phosphomannosylinositol phosphoceramide D (C24) [Golgi] ⇌ inositol phosphomannosylinositol phosphoceramide D (C24) [endoplasmic reticulum]. M(IP)2C transport, no gene assigned.
- mannosylinositol phosphorylceramide D (C24) [Golgi] + 1-phosphatidyl-1D-myo-inositol (1-16:1, 2-16:1) [Golgi membrane] → inositol phosphomannosylinositol phosphoceramide D (C24) [Golgi] + diglyceride (1-16:1, 2-16:1) [Golgi membrane]. inositolphosphotransferase (PI (1-16:1, 2-16:1) MIPC-D (C24)) (EC 2.-.-.-), encoded by IPT1 [YDR072C].
- mannosylinositol phosphorylceramide D (C24) [Golgi] + 1-phosphatidyl-1D-myo-inositol (1-18:0, 2-16:1) [Golgi membrane] → inositol phosphomannosylinositol phosphoceramide D (C24) [Golgi] + diglyceride (1-18:0, 2-16:1) [Golgi membrane]. inositolphosphotransferase (PI (1-18:0, 2-16:1) MIPC-D (C24)) (EC 2.-.-.-), encoded by IPT1 [YDR072C].
- mannosylinositol phosphorylceramide D (C24) [Golgi] + 1-phosphatidyl-1D-myo-inositol (1-18:1, 2-16:1) [Golgi membrane] → inositol phosphomannosylinositol phosphoceramide D (C24) [Golgi] + diglyceride (1-18:1, 2-16:1) [Golgi membrane]. inositolphosphotransferase (PI (1-18:1, 2-16:1) MIPC-D (C24)) (EC 2.-.-.-), encoded by IPT1 [YDR072C].
- mannosylinositol phosphorylceramide D (C24) [Golgi] + 1-phosphatidyl-1D-myo-inositol (1-16:0, 2-18:1) [Golgi membrane] → inositol phosphomannosylinositol phosphoceramide D (C24) [Golgi] + diglyceride (1-16:0, 2-18:1) [Golgi membrane]. inositolphosphotransferase (PI (1-16:0, 2-18:1) MIPC-D (C24)) (EC 2.-.-.-), encoded by IPT1 [YDR072C].
- mannosylinositol phosphorylceramide D (C24) [Golgi] + 1-phosphatidyl-1D-myo-inositol (1-16:1, 2-18:1) [Golgi membrane] → inositol phosphomannosylinositol phosphoceramide D (C24) [Golgi] + diglyceride (1-16:1, 2-18:1) [Golgi membrane]. inositolphosphotransferase (PI (1-16:1, 2-18:1) MIPC-D (C24)) (EC 2.-.-.-), encoded by IPT1 [YDR072C].
- mannosylinositol phosphorylceramide D (C24) [Golgi] + 1-phosphatidyl-1D-myo-inositol (1-18:0, 2-18:1) [Golgi membrane] → inositol phosphomannosylinositol phosphoceramide D (C24) [Golgi] + diglyceride (1-18:0, 2-18:1) [Golgi membrane]. inositolphosphotransferase (PI (1-18:0, 2-18:1) MIPC-D (C24)) (EC 2.-.-.-), encoded by IPT1 [YDR072C].
- mannosylinositol phosphorylceramide D (C24) [Golgi] + 1-phosphatidyl-1D-myo-inositol (1-18:1, 2-18:1) [Golgi membrane] → inositol phosphomannosylinositol phosphoceramide D (C24) [Golgi] + diglyceride (1-18:1, 2-18:1) [Golgi membrane]. inositolphosphotransferase (PI (1-18:1, 2-18:1) MIPC-D (C24)) (EC 2.-.-.-), encoded by IPT1 [YDR072C].
- mannosylinositol phosphorylceramide D (C24) [Golgi] → 1.1044 mannosylinositol phosphorylceramide backbone [Golgi] + 0.284483 C18:0 chain [cytoplasm] + 0.368644 C24:0 chain [cytoplasm]. mannosylinositol phosphorylceramide D (C24) [Golgi] SLIME rxn, no gene assigned. NOTES: pseudo-reaction part of the SLIMEr formalism (PR #112); units in mg/gDWh
- mannosylinositol phosphorylceramide D (C24) [Golgi] ⇌ mannosylinositol phosphorylceramide D (C24) [endoplasmic reticulum]. MIPC transport, no gene assigned.
- GDP-alpha-D-mannose + inositol-P-ceramide D (C26) → GDP + mannosylinositol phosphorylceramide D (C26) in the Golgi. MIPC synthase (EC 2.-.-.-, 2.4.-.-), encoded by (CSG2 [YBR036C] and CSH1 [YBR161W]) or (CSG2 [YBR036C] and SUR1 [YPL057C]).
- mannosylinositol phosphorylceramide D (C26) [Golgi] + 1-phosphatidyl-1D-myo-inositol (1-16:0, 2-16:1) [Golgi membrane] → inositol phosphomannosylinositol phosphoceramide D (C26) [Golgi] + diglyceride (1-16:0, 2-16:1) [Golgi membrane]. inositolphosphotransferase (PI (1-16:0, 2-16:1) MIPC-D (C26)) (EC 2.-.-.-), encoded by IPT1 [YDR072C].
- inositol phosphomannosylinositol phosphoceramide D (C26) [Golgi] → 1.37458 inositol phosphomannosylinositol phosphoceramide backbone [Golgi] + 0.284483 C18:0 chain [cytoplasm] + 0.396698 C26:0 chain [cytoplasm]. inositol phosphomannosylinositol phosphoceramide D (C26) [Golgi] SLIME rxn, no gene assigned. NOTES: pseudo-reaction part of the SLIMEr formalism (PR #112); units in mg/gDWh
- inositol phosphomannosylinositol phosphoceramide D (C26) [Golgi] ⇌ inositol phosphomannosylinositol phosphoceramide D (C26) [endoplasmic reticulum]. M(IP)2C transport, no gene assigned.
- mannosylinositol phosphorylceramide D (C26) [Golgi] + 1-phosphatidyl-1D-myo-inositol (1-16:1, 2-16:1) [Golgi membrane] → inositol phosphomannosylinositol phosphoceramide D (C26) [Golgi] + diglyceride (1-16:1, 2-16:1) [Golgi membrane]. inositolphosphotransferase (PI (1-16:1, 2-16:1) MIPC-D (C26)) (EC 2.-.-.-), encoded by IPT1 [YDR072C].
- mannosylinositol phosphorylceramide D (C26) [Golgi] + 1-phosphatidyl-1D-myo-inositol (1-18:0, 2-16:1) [Golgi membrane] → inositol phosphomannosylinositol phosphoceramide D (C26) [Golgi] + diglyceride (1-18:0, 2-16:1) [Golgi membrane]. inositolphosphotransferase (PI (1-18:0, 2-16:1) MIPC-D (C26)) (EC 2.-.-.-), encoded by IPT1 [YDR072C].
- mannosylinositol phosphorylceramide D (C26) [Golgi] + 1-phosphatidyl-1D-myo-inositol (1-18:1, 2-16:1) [Golgi membrane] → inositol phosphomannosylinositol phosphoceramide D (C26) [Golgi] + diglyceride (1-18:1, 2-16:1) [Golgi membrane]. inositolphosphotransferase (PI (1-18:1, 2-16:1) MIPC-D (C26)) (EC 2.-.-.-), encoded by IPT1 [YDR072C].
- mannosylinositol phosphorylceramide D (C26) [Golgi] + 1-phosphatidyl-1D-myo-inositol (1-16:0, 2-18:1) [Golgi membrane] → inositol phosphomannosylinositol phosphoceramide D (C26) [Golgi] + diglyceride (1-16:0, 2-18:1) [Golgi membrane]. inositolphosphotransferase (PI (1-16:0, 2-18:1) MIPC-D (C26)) (EC 2.-.-.-), encoded by IPT1 [YDR072C].
- mannosylinositol phosphorylceramide D (C26) [Golgi] + 1-phosphatidyl-1D-myo-inositol (1-16:1, 2-18:1) [Golgi membrane] → inositol phosphomannosylinositol phosphoceramide D (C26) [Golgi] + diglyceride (1-16:1, 2-18:1) [Golgi membrane]. inositolphosphotransferase (PI (1-16:1, 2-18:1) MIPC-D (C26)) (EC 2.-.-.-), encoded by IPT1 [YDR072C].
- mannosylinositol phosphorylceramide D (C26) [Golgi] + 1-phosphatidyl-1D-myo-inositol (1-18:0, 2-18:1) [Golgi membrane] → inositol phosphomannosylinositol phosphoceramide D (C26) [Golgi] + diglyceride (1-18:0, 2-18:1) [Golgi membrane]. inositolphosphotransferase (PI (1-18:0, 2-18:1) MIPC-D (C26)) (EC 2.-.-.-), encoded by IPT1 [YDR072C].
- mannosylinositol phosphorylceramide D (C26) [Golgi] + 1-phosphatidyl-1D-myo-inositol (1-18:1, 2-18:1) [Golgi membrane] → inositol phosphomannosylinositol phosphoceramide D (C26) [Golgi] + diglyceride (1-18:1, 2-18:1) [Golgi membrane]. inositolphosphotransferase (PI (1-18:1, 2-18:1) MIPC-D (C26)) (EC 2.-.-.-), encoded by IPT1 [YDR072C].
- mannosylinositol phosphorylceramide D (C26) [Golgi] → 1.13246 mannosylinositol phosphorylceramide backbone [Golgi] + 0.284483 C18:0 chain [cytoplasm] + 0.396698 C26:0 chain [cytoplasm]. mannosylinositol phosphorylceramide D (C26) [Golgi] SLIME rxn, no gene assigned. NOTES: pseudo-reaction part of the SLIMEr formalism (PR #112); units in mg/gDWh
- mannosylinositol phosphorylceramide D (C26) [Golgi] ⇌ mannosylinositol phosphorylceramide D (C26) [endoplasmic reticulum]. MIPC transport, no gene assigned.
- GDP-alpha-D-mannose [cytoplasm] ⇌ GDP-alpha-D-mannose [Golgi]. GDP-alpha-D-mannose transport, no gene assigned. MetaNetX MNXR131177.
- GMP + H2O → guanosine + phosphate in the cytoplasm. 5'-nucleotidase (GMP), encoded by PHM8 [YER037W]. MetaNetX MNXR100381.
- ATP + guanosine → ADP + GMP + H+ in the cytoplasm. guanosine kinase, no gene assigned. MetaNetX MNXR100432.
- 0.0438048 AMP + 0.0425668 CMP + 0.0438048 GMP + 0.0570414 UMP → RNA in the cytoplasm. RNA pseudoreaction, no gene assigned.
- H+ [extracellular] + GMP [extracellular] ⇌ GMP [cytoplasm] + H+ [cytoplasm]. GMP transport via proton symport, no gene assigned. MetaNetX MNXR100385. NOTES: added after the Biolog update (PR #149); seed:rxn05471;GMP_P Source
- guanosine [cytoplasm] → guanosine [mitochondrion]. guanosine transport, no gene assigned. MetaNetX MNXR100433.
- cis-aconitate ⇌ trans-aconitate in the mitochondrion. spontaneous cis-aconitate(3-) to trans-aconitate, no gene assigned. KEGG R02244; MetaNetX MNXR95382.
- cis-aconitate ⇌ trans-aconitate in the cytoplasm. spontaneous cis-aconitate(3-) to trans-aconitate, no gene assigned. KEGG R02244; MetaNetX MNXR95382.
- S-adenosyl-L-methionine + trans-aconitate → (2E)-3-(methoxycarbonyl)pent-2-enedioic acid + S-adenosyl-L-homocysteine in the cytoplasm. trans-aconitate 3-methyltransferase (EC 2.1.1.145), encoded by TMT1 [YER175C]. KEGG R05763; MetaNetX MNXR95383.
- hydrogen peroxide + TRX1 → 2 H2O + TRX1 disulphide in the nucleus. thioredoxin (EC 1.11.1.15), encoded by (TRX2 [YGR209C] and DOT5 [YIL010W]) or (DOT5 [YIL010W] and TRX1 [YLR043C]).
- kynurenic acid → quinaldic acid in the cytoplasm. spontaneous kynurenic acid to quinaldic acid, no gene assigned.
- 2-amino-3-carboxymuconate-6-semialdehyde → H2O + quinolinate in the cytoplasm. spontaneous 2-amino-3-carboxymuconate-6-semialdehyde to quinolinate, no gene assigned. MetaNetX MNXR103396.
- quinolinate [cytoplasm] ⇌ quinolinate [mitochondrion]. quinolinate transport, no gene assigned. MetaNetX MNXR103401.
- 3-hydroxybutanoyl-ACP ⇌ H2O + trans-but-2-enoyl-ACP in the mitochondrion. 3-hydroxyacyl-thioester dehydratase (trans-but-2-enoyl-ACP) (EC 4.2.1.-), encoded by HTD2 [YHR067W].
- 3-hydroxyhexanoyl-ACP ⇌ H2O + trans-hex-2-enoyl-ACP in the mitochondrion. 3-hydroxyacyl-thioester dehydratase (trans-hex-2-enoyl-ACP) (EC 4.2.1.-), encoded by HTD2 [YHR067W].
- 3-hydroxyoctanoyl-ACP ⇌ H2O + trans-oct-2-enoyl-ACP in the mitochondrion. 3-hydroxyacyl-thioester dehydratase (trans-oct-2-enoyl-ACP) (EC 4.2.1.-), encoded by HTD2 [YHR067W].
- CoA + ATP + behenate ⇌ docosanoyl-CoA + AMP + diphosphate in the endoplasmic reticulum membrane. fatty-acid--CoA ligase (behenate), ER membrane, encoded by FAT1 [YBR041W].
- docosanoyl-CoA [cytoplasm] ⇌ docosanoyl-CoA [endoplasmic reticulum membrane]. docosanoyl-CoA transport, cytoplasm-ER membrane, no gene assigned.
- CoA + ATP + behenate ⇌ diphosphate + AMP + docosanoyl-CoA in the lipid particle. fatty-acid--CoA ligase (behenate), lipid particle, encoded by FAT1 [YBR041W].
- docosanoyl-CoA [lipid particle] ⇌ docosanoyl-CoA [cytoplasm]. docosanoyl-CoA transport, lipid particle-cytoplasm, no gene assigned.
- docosanoyl-CoA [cell envelope] ⇌ docosanoyl-CoA [cytoplasm]. docosanoyl-CoA transport, cell envelope-cytoplasm, no gene assigned.
- H2O + trans-dec-2-enoyl-CoA → (R)-3-hydroxydecanoyl-CoA in the peroxisome. 2-enoyl-CoA hydratase (3-hydroxydecanoyl-CoA) (EC 1.1.1.n12, 4.2.1.119), encoded by FOX2 [YKR009C]. MetaNetX MNXR97889.
- (R)-3-hydroxydecanoyl-CoA + NAD → 3-oxodecanoyl-CoA + H+ + NADH in the peroxisome. 3-hydroxyacyl-CoA dehydrogenase (3-oxodecanoyl-CoA) (EC 1.1.1.n12, 4.2.1.119), encoded by FOX2 [YKR009C]. MetaNetX MNXR100545.
- H2O + trans-dodec-2-enoyl-CoA → (R)-3-hydroxylauroyl-CoA in the peroxisome. 2-enoyl-CoA hydratase (3-hydroxydodecanoyl-CoA) (EC 1.1.1.n12, 4.2.1.119), encoded by FOX2 [YKR009C]. MetaNetX MNXR97890.
- (R)-3-hydroxylauroyl-CoA + NAD → 3-oxolauroyl-CoA + H+ + NADH in the peroxisome. 3-hydroxyacyl-CoA dehydrogenase (3-oxododecanoyl-CoA) (EC 1.1.1.n12, 4.2.1.119), encoded by FOX2 [YKR009C]. MetaNetX MNXR100546.
- H2O + trans-tetradec-2-enoyl-CoA → (S)-3-hydroxytetradecanoyl-CoA in the peroxisome. 2-enoyl-CoA hydratase (3-hydroxytetradecanoyl-CoA) (EC 1.1.1.n12, 4.2.1.119), encoded by FOX2 [YKR009C]. MetaNetX MNXR97891.
- (S)-3-hydroxytetradecanoyl-CoA + NAD → 3-oxotetradecanoyl-CoA + H+ + NADH in the peroxisome. 3-hydroxyacyl-CoA dehydrogenase (3-oxotetradecanoyl-CoA) (EC 1.1.1.n12, 4.2.1.119), encoded by FOX2 [YKR009C]. KEGG R04739; MetaNetX MNXR100547.
- H2O + hexadec-2-enoyl-CoA → (S)-3-hydroxypalmitoyl-CoA in the peroxisome. 2-enoyl-CoA hydratase (3-hydroxyhexadecanoyl-CoA) (EC 1.1.1.n12, 4.2.1.119), encoded by FOX2 [YKR009C]. MetaNetX MNXR97892.
- (S)-3-hydroxypalmitoyl-CoA + NAD → 3-oxopalmitoyl-CoA + H+ + NADH in the peroxisome. 3-hydroxyacyl-CoA dehydrogenase (3-oxohexadecanoyl-CoA) (EC 1.1.1.n12, 4.2.1.119), encoded by FOX2 [YKR009C]. MetaNetX MNXR100548.
- H2O + trans-octadec-2-enoyl-CoA → 3-hydroxyoctadecanoyl-CoA in the peroxisome. 2-enoyl-CoA hydratase (3-hydroxyoctadecanoyl-CoA) (EC 1.1.1.n12, 4.2.1.119), encoded by FOX2 [YKR009C]. MetaNetX MNXR103466.
- 3-hydroxyoctadecanoyl-CoA + NAD → 3-oxooctadecanoyl-CoA + H+ + NADH in the peroxisome. 3-hydroxyacyl-CoA dehydrogenase (3-oxooctadecanoyl-CoA) (EC 1.1.1.n12, 4.2.1.119), encoded by FOX2 [YKR009C]. MetaNetX MNXR126787.
- H2O + trans-hexacos-2-enoyl-CoA → (S)-3-hydroxyhexacosanoyl-CoA in the peroxisome. 2-enoyl-CoA hydratase (3-hydroxyhexacosanoyl-CoA) (EC 1.1.1.n12, 4.2.1.119), encoded by FOX2 [YKR009C].
- (S)-3-hydroxyhexacosanoyl-CoA + NAD → 3-oxohexacosanoyl-CoA + H+ + NADH in the peroxisome. 3-hydroxyacyl-CoA dehydrogenase (3-oxohexacosanoyl-CoA) (EC 1.1.1.n12, 4.2.1.119), encoded by FOX2 [YKR009C].
- H2O + but-2-enoyl-CoA → (R)-3-hydroxybutanoyl-CoA in the peroxisome. 2-enoyl-CoA hydratase (3-hydroxybutanoyl-CoA) (EC 1.1.1.n12, 4.2.1.119), encoded by FOX2 [YKR009C].
- NAD + (R)-3-hydroxybutanoyl-CoA → H+ + NADH + acetoacetyl-CoA in the peroxisome. 3-hydroxyacyl-CoA dehydrogenase (3-oxobutanoyl-CoA) (EC 1.1.1.n12, 4.2.1.119), encoded by FOX2 [YKR009C].
- H2O + trans-hex-2-enoyl-CoA → (R)-3-hydroxyhexanoyl-CoA in the peroxisome. 2-enoyl-CoA hydratase (3-hydroxyhexanoyl-CoA) (EC 1.1.1.n12, 4.2.1.119), encoded by FOX2 [YKR009C].
- NAD + (R)-3-hydroxyhexanoyl-CoA → H+ + NADH + 3-oxohexanoyl-CoA in the peroxisome. 3-hydroxyacyl-CoA dehydrogenase (3-oxohexanoyl-CoA) (EC 1.1.1.n12, 4.2.1.119), encoded by FOX2 [YKR009C].
- H2O + trans-oct-2-enoyl-CoA → (R)-3-hydroxyoctanoyl-CoA in the peroxisome. 2-enoyl-CoA hydratase (3-hydroxyoctanoyl-CoA) (EC 1.1.1.n12, 4.2.1.119), encoded by FOX2 [YKR009C].
- NAD + (R)-3-hydroxyoctanoyl-CoA → H+ + NADH + 3-oxooctanoyl-CoA in the peroxisome. 3-hydroxyacyl-CoA dehydrogenase (3-oxooctanoyl-CoA) (EC 1.1.1.n12, 4.2.1.119), encoded by FOX2 [YKR009C].
- H2O + trans-icos-2-enoyl-CoA → (R)-3-hydroxyicosanoyl-CoA in the peroxisome. 2-enoyl-CoA hydratase (3-hydroxyicosanoyl-CoA) (EC 1.1.1.n12, 4.2.1.119), encoded by FOX2 [YKR009C].
- NAD + (R)-3-hydroxyicosanoyl-CoA → H+ + NADH + 3-oxoicosanoyl-CoA in the peroxisome. 3-hydroxyacyl-CoA dehydrogenase (3-oxoicosanoyl-CoA) (EC 1.1.1.n12, 4.2.1.119), encoded by FOX2 [YKR009C].
- H2O + trans-docos-2-enoyl-CoA → (R)-3-hydroxydocosanoyl-CoA in the peroxisome. 2-enoyl-CoA hydratase (3-hydroxydocosanoyl-CoA) (EC 1.1.1.n12, 4.2.1.119), encoded by FOX2 [YKR009C].
- NAD + (R)-3-hydroxydocosanoyl-CoA → H+ + NADH + 3-oxodocosanoyl-CoA in the peroxisome. 3-hydroxyacyl-CoA dehydrogenase (3-oxodocosanoyl-CoA) (EC 1.1.1.n12, 4.2.1.119), encoded by FOX2 [YKR009C].
- H2O + trans-tetracos-2-enoyl-CoA → (R)-3-hydroxytetracosanoyl-CoA in the peroxisome. 2-enoyl-CoA hydratase (3-hydroxytetracosanoyl-CoA) (EC 1.1.1.n12, 4.2.1.119), encoded by FOX2 [YKR009C].
- NAD + (R)-3-hydroxytetracosanoyl-CoA → H+ + NADH + 3-oxotetracosanoyl-CoA in the peroxisome. 3-hydroxyacyl-CoA dehydrogenase (3-oxotetracosanoyl-CoA) (EC 1.1.1.n12, 4.2.1.119), encoded by FOX2 [YKR009C].
- H2O + trans-2,cis-9-hexadecadienoyl-CoA → (R)-3-hydroxy-cis-hexadec-9-enoyl-CoA in the peroxisome. 2-enoyl-CoA hydratase (3-hydroxy-cis-hexadec-9-enoyl-CoA) (EC 1.1.1.n12, 4.2.1.119), encoded by FOX2 [YKR009C].
- NAD + (R)-3-hydroxy-cis-hexadec-9-enoyl-CoA → H+ + NADH + 3-oxo-cis-hexadec-9-enoyl-CoA in the peroxisome. 3-hydroxyacyl-CoA dehydrogenase (3-oxo-cis-hexadec-9-enoyl-CoA) (EC 1.1.1.n12, 4.2.1.119), encoded by FOX2 [YKR009C].
- H2O + trans-2,cis-7-tetradecadienoyl-CoA → (R)-3-hydroxy-cis-tetradec-7-enoyl-CoA in the peroxisome. 2-enoyl-CoA hydratase (3-hydroxy-cis-tetradec-7-enoyl-CoA) (EC 1.1.1.n12, 4.2.1.119), encoded by FOX2 [YKR009C].
- NAD + (R)-3-hydroxy-cis-tetradec-7-enoyl-CoA → H+ + NADH + 3-oxo-cis-tetradec-7-enoyl-CoA in the peroxisome. 3-hydroxyacyl-CoA dehydrogenase (3-oxo-cis-tetradec-7-enoyl-CoA) (EC 1.1.1.n12, 4.2.1.119), encoded by FOX2 [YKR009C].
- H2O + trans-2,cis-5-dodecadienoyl-CoA → (R)-3-hydroxy-cis-dodec-5-enoyl-CoA in the peroxisome. 2-enoyl-CoA hydratase (3-hydroxy-cis-dodec-5-enoyl-CoA) (EC 1.1.1.n12, 4.2.1.119), encoded by FOX2 [YKR009C].
- NAD + (R)-3-hydroxy-cis-dodec-5-enoyl-CoA → H+ + NADH + 3-oxo-cis-dodec-5-enoyl-CoA in the peroxisome. 3-hydroxyacyl-CoA dehydrogenase (3-oxo-cis-dodec-5-enoyl-CoA) (EC 1.1.1.n12, 4.2.1.119), encoded by FOX2 [YKR009C].
- H2O + trans-2,cis-9-octadecadienoyl-CoA → (R)-3-hydroxy-cis-octadec-9-enoyl-CoA in the peroxisome. 2-enoyl-CoA hydratase (3-hydroxy-cis-octadec-9-enoyl-CoA) (EC 1.1.1.n12, 4.2.1.119), encoded by FOX2 [YKR009C].
- NAD + (R)-3-hydroxy-cis-octadec-9-enoyl-CoA → H+ + NADH + 3-oxo-cis-octadec-9-enoyl-CoA in the peroxisome. 3-hydroxyacyl-CoA dehydrogenase (3-oxo-cis-octadec-9-enoyl-CoA) (EC 1.1.1.n12, 4.2.1.119), encoded by FOX2 [YKR009C].
- H2O + trans-2,cis-7-hexadecadienoyl-CoA → (R)-3-hydroxy-cis-hexadec-7-enoyl-CoA in the peroxisome. 2-enoyl-CoA hydratase (3-hydroxy-cis-hexadec-7-enoyl-CoA) (EC 1.1.1.n12, 4.2.1.119), encoded by FOX2 [YKR009C].
- NAD + (R)-3-hydroxy-cis-hexadec-7-enoyl-CoA → H+ + NADH + 3-oxo-cis-hexadec-7-enoyl-CoA in the peroxisome. 3-hydroxyacyl-CoA dehydrogenase (3-oxo-cis-hexadec-7-enoyl-CoA) (EC 1.1.1.n12, 4.2.1.119), encoded by FOX2 [YKR009C].
- H2O + trans-2,cis-5-tetradecadienoyl-CoA → (R)-3-hydroxy-cis-tetradec-5-enoyl-CoA in the peroxisome. 2-enoyl-CoA hydratase (3-hydroxy-cis-tetradec-5-enoyl-CoA) (EC 1.1.1.n12, 4.2.1.119), encoded by FOX2 [YKR009C].
- NAD + (R)-3-hydroxy-cis-tetradec-5-enoyl-CoA → H+ + NADH + 3-oxo-cis-tetradec-5-enoyl-CoA in the peroxisome. 3-hydroxyacyl-CoA dehydrogenase (3-oxo-cis-tetradec-5-enoyl-CoA) (EC 1.1.1.n12, 4.2.1.119), encoded by FOX2 [YKR009C].
- trans-3,cis-5-dodecadienoyl-CoA → trans-2,trans-4-dodecadienoyl-CoA in the peroxisome. delta(3,5)-delta(2,4)-dienoyl-CoA isomerase (trans-3,cis-5-dodecadienoyl-CoA) (EC 5.3.3.-), encoded by DCI1 [YOR180C].
- trans-3,cis-5-tetradecadienoyl-CoA → trans-2,trans-4-tetradecadienoyl-CoA in the peroxisome. delta(3,5)-delta(2,4)-dienoyl-CoA isomerase (trans-3,cis-5-tetradecadienoyl-CoA) (EC 5.3.3.-), encoded by DCI1 [YOR180C].